Carbohydrates and related molecules in Rhodoferax saidenbachensis DSM 22694
Subsystem of EMBL GEMs Rhodoferax saidenbachensis DSM 22694, a genome-scale metabolic model of Rhodoferax saidenbachensis DSM 22694. It holds 5 reactions and 4 genes.
The model file names no subsystems; reactions are grouped by the subsystem or pathway that their identifiers have in BiGG, VMH, KEGG or MetaCyc, so a group may be only a fragment of its pathway.

1. FORAMD, EC 3.5.1.49
   H2O + Formamide -> Formate + Ammonium  (cytosol)
   Genes: WP_029709344.1

2. Galactarate dehydratase, EC 4.2.1.42
   D Galactarate -> H2O + 5 Dehydro 4 deoxy D glucarate  (cytosol)
   Genes: WP_029705452.1

3. 5 dehydro 4 deoxyglucarate aldolase, EC 4.1.2.20
   5 Dehydro 4 deoxy D glucarate -> Pyruvate + 2 Hydroxy 3 oxopropanoate  (cytosol)

4. 2 hydroxy 3 oxopropionate reductase  NAD, EC 1.1.1, 1.1.1.60
   (R)-Glycerate + Nicotinamide adenine dinucleotide <-> H+ + Nicotinamide adenine dinucleotide - reduced + 2 Hydroxy 3 oxopropanoate  (cytosol)
   Genes: WP_029709724.1

5. Glucarate dehydratase, EC 4.2.1.40
   D-Glucarate -> H2O + 5 Dehydro 4 deoxy D glucarate  (cytosol)
   Genes: WP_029705437.1